Flagellar assembly - Marinobacter similis
KEGG pathway msx02040
Organism: Marinobacter similis (Prokaryotes > Bacteria > other Gammaproteobacteria > Marinobacter)
Genes are placed on KEGG's reference pathway by orthology. The organism may not use every step.
Class: Cellular Processes > Cell motility

Genes:
* AU14_13090: flagellar hook-basal body protein FliE [K02408]
* AU14_13095: flagellar M-ring protein FliF [K02409]
* fliG (AU14_13100): flagellar motor switch protein FliG [K02410]
* AU14_13105: flagellar assembly protein [K02411]
* fliI (AU14_13110): ATP synthase [K02412; EC 7.4.2.8]
* AU14_13115: flagellar export protein FliJ [K02413]
* AU14_13140: hypothetical protein [K02414]
* AU14_13150: flagellar motor switch protein FliM [K02416]
* fliN (AU14_13155): flagellar motor switch protein FliN [K02417]
* AU14_13165: flagellar biosynthesis protein FliP [K02419]
* AU14_13170: flagellar biosynthesis protein FliQ [K02420]
* AU14_13175: flagellar biosynthesis protein FliR [K02421]
* AU14_13180: flagellar biosynthesis protein FlhB [K02401]
* flgB (AU14_03230): flagellar basal body rod protein FlgB [K02387]
* flgC (AU14_03225): flagellar basal body rod protein FlgC [K02388]
* AU14_03220: flagellar basal body rod modification protein FlgD [K02389]
* flgH (AU14_03200): flagellar basal body L-ring protein [K02393]
* AU14_03195: flagellar P-ring protein FlgI [K02394]
* AU14_03190: glucosaminidase [K02395]
* AU14_03185: flagellar hook-associated protein FlgK [K02396]
* AU14_03180: flagellar hook-associated protein FlgL [K02397]
* AU14_04625: hypothetical protein [K09860]
* AU14_12810: flagellin [K02406]
* AU14_12825: flagellin [K02406]
* AU14_12835: flagellar cap protein FliD [K02407]
* AU14_12840: flagellar biosynthesis protein FliS [K02422]
* AU14_13070: SOS cell division inhibitor [K02423]
* AU14_10750: flagellar motor protein PomA [K02556]
* AU14_06910: flagellar motor protein PomA [K02556]
* AU14_10745: flagellar motor protein MotB [K02557]
* AU14_06680: flagellar motor protein MotB [K02557]
* AU14_06915: membrane protein [K02557]
* AU14_13250: flagellar motor protein MotD [K02557]
* AU14_02790: anti-sigma-28 factor FlgM [K02398]
* AU14_02795: FlgN [K02399]
* AU14_13075: ATPase AAA [K10941]
* AU14_13085: Fis family transcriptional regulator [K10943]
* AU14_13220: RNA polymerase sigma 70 [K02405]
